Pathway: Porphyrin metabolism - Methanofollis aquaemaris
KEGG pathway maqe00860
Organism: Methanofollis aquaemaris (Prokaryotes > Archaea > Methanobacteriota > Methanofollis)
Projected from a reference pathway through KEGG orthologs, so not all of it need apply to this organism.
Class: Metabolism > Metabolism of cofactors and vitamins

[Cobalamin biosynthesis, anaerobic, uroporphyrinogen III => sirohydrochlorin => cobyrinate a,c-diamide (module M00924, partly present)]
1) Uroporphyrinogen III => Precorrin 2. 2 S-Adenosyl-L-methionine + Uroporphyrinogen III <=> 2 S-Adenosyl-L-homocysteine + Precorrin 2 (R03194, EC 2.1.1.107). Catalysed by uroporphyrin-III C-methyltransferase: cobA (RJ40_00070).
2) Precorrin 2 => Sirohydrochlorin. Precorrin 2 + NAD+ <=> Sirohydrochlorin + NADH + H+ (R03947, EC 1.3.1.76). Catalysed by precorrin-2 dehydrogenase: RJ40_00095.
3) Sirohydrochlorin => Cobalt-sirohydrochlorin. Sirohydrochlorin + Cobalt ion <=> Cobalt-sirohydrochlorin + 2 H+ (R05807, EC 4.99.1.3). Catalysed by sirohydrochlorin cobalto/nickelchelatase: cfbA (RJ40_03905).
4) Cobalt-sirohydrochlorin => Cobalt-factor III. Cobalt-sirohydrochlorin + S-Adenosyl-L-methionine <=> Cobalt-factor III + S-Adenosyl-L-homocysteine (R05808, EC 2.1.1.151). Catalysed by precorrin-2/cobalt-factor-2 C20-methyltransferase: RJ40_11070.
5) Cobalt-factor III => Cobalt-precorrin 4. S-Adenosyl-L-methionine + Cobalt-factor III + Reduced acceptor <=> S-Adenosyl-L-homocysteine + Cobalt-precorrin 4 + Acceptor (R11580, EC 2.1.1.272). Catalysed by precorrin-3B C17-methyltransferase / cobalt-factor III methyltransferase: cobJ (RJ40_11085).
6) Cobalt-precorrin 4 => Cobalt-precorrin 5A. Cobalt-precorrin 4 + S-Adenosyl-L-methionine <=> Cobalt-precorrin 5A + S-Adenosyl-L-homocysteine (R05810, EC 2.1.1.271). Catalysed by precorrin-4/cobalt-precorrin-4 C11-methyltransferase: RJ40_11075.
7) Cobalt-precorrin 5A => Cobalt-precorrin 5B. Cobalt-precorrin 5A + H2O <=> Cobalt-precorrin 5B + Acetaldehyde (R07772, EC 3.7.1.12). Catalysed by cobalt-precorrin 5A hydrolase: cbiG (RJ40_11080).
8) Cobalt-precorrin 5B => Cobalt-precorrin 6. Cobalt-precorrin 5B + S-Adenosyl-L-methionine <=> Cobalt-precorrin 6 + S-Adenosyl-L-homocysteine (R07773, EC 2.1.1.195). Catalysed by cobalt-precorrin-5B (C1)-methyltransferase: RJ40_11095.
9) Cobalt-precorrin 6 => Cobalt-dihydro-precorrin 6. Reaction R05812. No gene is listed for this step.
10) Cobalt-dihydro-precorrin 6 => Cobalt-precorrin 7. Cobalt-dihydro-precorrin 6 + S-Adenosyl-L-methionine <=> Cobalt-precorrin 7 + S-Adenosyl-L-homocysteine + CO2 (R07774, EC 2.1.1.196). Catalysed by cobalt-precorrin-6B (C15)-methyltransferase: RJ40_11065.
11) Cobalt-precorrin 7 => Cobalt-precorrin 8. Cobalt-precorrin 7 + S-Adenosyl-L-methionine <=> Cobalt-precorrin 8 + S-Adenosyl-L-homocysteine (R07775, EC 2.1.1.289). Catalysed by cobalt-precorrin-7 (C5)-methyltransferase: RJ40_11100.
12) Cobalt-precorrin 8 <=> Cobyrinate (R05814, EC 5.4.99.60). Catalysed by precorrin-8X/cobalt-precorrin-8 methylmutase: RJ40_11090.
13) Cobyrinate => Cob(II)yrinate a,c diamide. Cobyrinate + 2 L-Glutamine + 2 ATP + 2 H2O <=> Cob(II)yrinate a,c diamide + 2 L-Glutamate + 2 ADP + 2 Orthophosphate (R05815, EC 6.3.5.11). Catalysed by cobyrinic acid a,c-diamide synthase: RJ40_11110.

[Siroheme biosynthesis, glutamyl-tRNA => siroheme (module M00846, partly present)]
1) L-Glutamyl-tRNA(Glu) => (S)-4-Amino-5-oxopentanoate. L-Glutamyl-tRNA(Glu) + NADPH + H+ <=> (S)-4-Amino-5-oxopentanoate + tRNA(Glu) + NADP+ (R04109, EC 1.2.1.70). Catalysed by glutamyl-tRNA reductase: RJ40_00090.
2) (S)-4-Amino-5-oxopentanoate => 5-Aminolevulinate. 5-Aminolevulinate <=> (S)-4-Amino-5-oxopentanoate (R02272, EC 5.4.3.8). Catalysed by glutamate-1-semialdehyde 2,1-aminomutase: hemL (RJ40_00080).
3) 5-Aminolevulinate => Porphobilinogen. 2 5-Aminolevulinate <=> Porphobilinogen + 2 H2O (R00036, EC 4.2.1.24). Catalysed by porphobilinogen synthase: hemB (RJ40_00085).
4) Porphobilinogen => Hydroxymethylbilane. 4 Porphobilinogen + H2O <=> Hydroxymethylbilane + 4 Ammonia (R00084, EC 2.5.1.61). Catalysed by hydroxymethylbilane synthase: hemC (RJ40_00075).
5) Hydroxymethylbilane => Uroporphyrinogen III. Hydroxymethylbilane <=> Uroporphyrinogen III + H2O (R03165, EC 4.2.1.75). Catalysed by uroporphyrinogen-III synthase: RJ40_06470.
6) Uroporphyrinogen III => Precorrin 2. Reaction R03194 (cobA), as in step 1 of module M00924.
7) Precorrin 2 => Sirohydrochlorin. Reaction R03947 (RJ40_00095), as in step 2 of module M00924.
8) Sirohydrochlorin => Siroheme. Reaction R02864. No gene is listed for this step.

[Cobalamin biosynthesis, aerobic, uroporphyrinogen III => precorrin 2 => cobyrinate a,c-diamide (module M00925, partly present)]
1) Uroporphyrinogen III => Precorrin 2. Reaction R03194 (cobA), as in step 1 of module M00924.
2) Precorrin 2 => Precorrin 3A. S-Adenosyl-L-methionine + Precorrin 2 <=> S-Adenosyl-L-homocysteine + Precorrin 3A + H+ (R03948, EC 2.1.1.130). Catalysed by precorrin-2/cobalt-factor-2 C20-methyltransferase: RJ40_11070.
3) Precorrin 3A => Precorrin 3B. Reaction R05217. No gene is listed for this step.
4) Precorrin 3B => Precorrin 4. S-Adenosyl-L-methionine + Precorrin 3B <=> S-Adenosyl-L-homocysteine + Precorrin 4 (R05180, EC 2.1.1.131). Catalysed by precorrin-3B C17-methyltransferase / cobalt-factor III methyltransferase: cobJ.
5) Precorrin 4 => Precorrin 5. S-Adenosyl-L-methionine + Precorrin 4 <=> S-Adenosyl-L-homocysteine + Precorrin 5 (R05181, EC 2.1.1.133). Catalysed by precorrin-4/cobalt-precorrin-4 C11-methyltransferase: RJ40_11075.
6) Precorrin 5 => Precorrin 6X. Reaction R05219. No gene is listed for this step.
7) Precorrin 6X => Precorrin 6Y. Reaction R05150. No gene is listed for this step.
8) Precorrin 6Y => Precorrin 8X. Reaction R05149. No gene is listed for this step.
9) Precorrin 8X <=> Hydrogenobyrinate (R05177, EC 5.4.99.61). Catalysed by precorrin-8X/cobalt-precorrin-8 methylmutase: RJ40_11090.
10) Hydrogenobyrinate => Hydrogenobyrinate a,c diamide. Hydrogenobyrinate + 2 L-Glutamine + 2 ATP + 2 H2O <=> Hydrogenobyrinate a,c diamide + 2 Orthophosphate + 2 L-Glutamate + 2 ADP (R05224, EC 6.3.5.9). Catalysed by cobyrinic acid a,c-diamide synthase: RJ40_11110.
11) Hydrogenobyrinate a,c diamide => Cob(II)yrinate a,c diamide. Hydrogenobyrinate a,c diamide + Cobalt ion + ATP + H2O <=> Cob(II)yrinate a,c diamide + Orthophosphate + ADP + H+ (R05227, EC 6.6.1.2). Catalysed by cobaltochelatase CobN: cobN (RJ40_11105).

[Coenzyme F430 biosynthesis, sirohydrochlorin => coenzyme F430 (module M00836, partly present)]
1) Sirohydrochlorin => Nickel-sirohydrochlorin. Sirohydrochlorin + Nickel(2+) <=> Nickel-sirohydrochlorin + 2 H+ (R11626, EC 4.99.1.11). Catalysed by sirohydrochlorin cobalto/nickelchelatase: cfbA.
2) Nickel-sirohydrochlorin => Nickel-sirohydrochlorin a,c-diamide. Nickel-sirohydrochlorin + 2 ATP + 2 L-Glutamine + 2 H2O <=> Nickel-sirohydrochlorin a,c-diamide + 2 ADP + 2 L-Glutamate + 2 Orthophosphate (R11627, EC 6.3.5.12). Catalysed by Ni-sirohydrochlorin a,c-diamide synthase: cfbB (RJ40_03890).
3) Nickel-sirohydrochlorin a,c-diamide => 15,17(3)-Seco-F430-17(3)-acid. ATP + Nickel-sirohydrochlorin a,c-diamide + 3 Reduced acceptor + H2O <=> ADP + Orthophosphate + 15,17(3)-Seco-F430-17(3)-acid + 3 Acceptor (R11628, EC 6.3.3.7). Catalysed by Ni-sirohydrochlorin a,c-diamide reductive cyclase subunit CfbD: RJ40_03895.
4) 15,17(3)-Seco-F430-17(3)-acid => Coenzyme F430. 15,17(3)-Seco-F430-17(3)-acid + ATP <=> Coenzyme F430 + ADP + Orthophosphate (R11629, EC 6.4.1.9). Catalysed by coenzyme F430 synthetase: cfbE (RJ40_03900).

[Further reactions]
* L-Glutamate => L-Glutamyl-tRNA(Glu). tRNA(Glu) + L-Glutamate + ATP <=> L-Glutamyl-tRNA(Glu) + Diphosphate + AMP (R05578, EC 6.1.1.17). Catalysed by glutamyl-tRNA synthetase: RJ40_09540.
* Adenosyl cobyrinate a,c diamide => Adenosyl cobyrinate hexaamide. Adenosyl cobyrinate a,c diamide + 4 L-Glutamine + 4 ATP + 4 H2O <=> Adenosyl cobyrinate hexaamide + 4 L-Glutamate + 4 Orthophosphate + 4 ADP (R05225, EC 6.3.5.10). Catalysed by adenosylcobyric acid synthase: RJ40_04250.
* Adenosyl cobyrinate hexaamide => Adenosyl cobinamide. ATP + Adenosyl cobyrinate hexaamide + (R)-1-Aminopropan-2-ol <=> ADP + Orthophosphate + Adenosyl cobinamide (R07302, EC 6.3.1.10). Catalysed by adenosylcobinamide-phosphate synthase: cobD (RJ40_08015).
* Adenosyl cobyrinate hexaamide => Adenosyl cobinamide phosphate. Adenosyl cobyrinate hexaamide + D-1-Aminopropan-2-ol O-phosphate + ATP <=> Adenosyl cobinamide phosphate + ADP + Orthophosphate (R06529, EC 6.3.1.10). Catalysed by adenosylcobinamide-phosphate synthase: cobD.
* Adenosyl cobinamide phosphate => Adenosine-GDP-cobinamide. Adenosyl cobinamide phosphate + GTP <=> Adenosine-GDP-cobinamide + Diphosphate (R05222, EC 2.7.7.62). Catalysed by adenosylcobinamide-phosphate guanylyltransferase: RJ40_02590.
* Adenosine-GDP-cobinamide + alpha-Ribazole => Cobamide coenzyme. Cobamide coenzyme + GMP <=> Adenosine-GDP-cobinamide + alpha-Ribazole (R05223, EC 2.7.8.26). Catalysed by adenosylcobinamide-GDP ribazoletransferase: cobS (RJ40_11000).
* Protoporphyrin => Magnesium protoporphyrin. ATP + Protoporphyrin + Magnesium cation + H2O <=> ADP + Orthophosphate + Magnesium protoporphyrin + 2 H+ (R03877, EC 6.6.1.1). Catalysed by magnesium chelatase subunit D: RJ40_06750.
* Adenosyl cobinamide => Adenosyl cobyrinate hexaamide. Adenosyl cobyrinate hexaamide + (R)-1-Aminopropan-2-ol <=> Adenosyl cobinamide + H2O (R05226, EC 3.5.1.90). Catalysed by adenosylcobinamide hydrolase: RJ40_08495.

[Other genes on the map]
* [EC:6.6.1.1]
